One subsystem of EMBL GEMs Tepidanaerobacter syntrophicus JL, a genome-scale metabolic model of Tepidanaerobacter syntrophicus JL: 42 reactions and 11 genes.
The model file names no subsystems; reactions are grouped by the subsystem or pathway that their identifiers have in BiGG, VMH, KEGG or MetaCyc, so a group may be only a fragment of its pathway.

- Dodecanoyl-CoA (n-C12:0CoA) + FAD → Trans-Dodec-2-enoyl-CoA + FADH2 in the cytosol. Acyl-CoA dehydrogenase (dodecanoyl-CoA) (EC 1.3.99.3), no gene assigned.
- (S)-3-Hydroxydodecanoyl-CoA ⇌ Trans-Dodec-2-enoyl-CoA + H2O in the cytosol. 3-hydroxyacyl-CoA dehydratase (3-hydroxydodecanoyl-CoA) (EC 4.2.1.74), encoded by WP_059033427.1.
- Tetradecenoyl-CoA (n-C14:1CoA) ⇌ Trans-Tetradec-2-enoyl-CoA in the cytosol. 3-cis-2-trans-enoyl-CoA isomerase (EC 5.3.3.8), encoded by WP_059033427.1 or WP_059033560.1.
- (S)-3-Hydroxytetradecanoyl-CoA ⇌ H2O + Trans-Tetradec-2-enoyl-CoA in the cytosol. 3-hydroxyacyl-CoA dehydratase (3-hydroxytetradecanoyl-CoA) (EC 4.2.1.74), encoded by WP_059033427.1.
- Hexadecenoyl-CoA (n-C16:1CoA) ⇌ Trans-Hexadec-2-enoyl-CoA in the cytosol. 3-cis-2-trans-enoyl-CoA isomerase (EC 5.3.3.8), encoded by WP_059033427.1 or WP_059033560.1.
- (S)-3-Hydroxyhexadecanoyl-CoA ⇌ H2O + Trans-Hexadec-2-enoyl-CoA in the cytosol. 3-hydroxyacyl-CoA dehydratase (3-hydroxyhexadecanoyl-CoA) (EC 4.2.1.74), encoded by WP_059033427.1.
- Octadecenoyl-CoA (n-C18:1CoA) ⇌ Trans-Octadec-2-enoyl-CoA in the cytosol. 3-cis-2-trans-enoyl-CoA isomerase (EC 5.3.3.8), encoded by WP_059033427.1 or WP_059033560.1.
- (S)-3-Hydroxyoctadecanoyl-CoA ⇌ H2O + Trans-Octadec-2-enoyl-CoA in the cytosol. 3-hydroxyacyl-CoA dehydratase (3-hydroxyoctadecanoyl-CoA) (EC 4.2.1.134), encoded by WP_059033427.1.
- 2 Acetyl-CoA ⇌ Acetoacetyl-CoA + CoA in the cytosol. Acetyl-CoA C-acetyltransferase (EC 2.3.1.9), encoded by WP_059033419.1.
- Acetoacetyl-CoA + H+ + NADH ⇌ (S)-3-Hydroxybutanoyl-CoA + NAD+ in the cytosol. 3-hydroxyacyl-CoA dehydrogenase (acetoacetyl-CoA) (EC 1.1.1.35), encoded by WP_059033421.1.
- (S)-3-Hydroxybutanoyl-CoA ⇌ Crotonoyl-CoA + H2O in the cytosol. 3-hydroxyacyl-CoA dehydratase (3-hydroxybutanoyl-CoA) (EC 4.2.1.55), encoded by WP_059033427.1.
- (S)-3-Hydroxybutanoyl-CoA + NAD+ → Acetoacetyl-CoA + H+ + NADH in the cytosol. 3-hydroxyacyl-CoA dehydrogenase (acetoacetyl-CoA) (EC 1.1.1.35), encoded by WP_059033560.1.
- Acetyl-CoA + Butanoyl-CoA ⇌ 3-Oxohexanoyl-CoA + CoA in the cytosol. Acetyl-CoA C-acyltransferase (butanoyl-CoA) (r) (EC 2.3.1.9), encoded by WP_059033419.1.
- 3-Oxohexanoyl-CoA + H+ + NADH ⇌ (S)-3-Hydroxyhexanoyl-CoA + NAD+ in the cytosol. 3-hydroxyacyl-CoA dehydrogenase (3-oxohexanoyl-CoA) (EC 1.1.1.35), encoded by WP_059033421.1.
- (S)-3-Hydroxyhexanoyl-CoA ⇌ H2O + Trans-Hex-2-enoyl-CoA in the cytosol. 3-hydroxyacyl-CoA dehydratase (3-hydroxyhexanoyl-CoA) (EC 4.2.1.74), encoded by WP_059033427.1.
- (S)-3-Hydroxyhexanoyl-CoA + NAD+ → 3-Oxohexanoyl-CoA + H+ + NADH in the cytosol. 3-hydroxyacyl-CoA dehydrogenase (3-oxohexanoyl-CoA) (EC 1.1.1.35), encoded by WP_059033560.1.
- Acetyl-CoA + Hexanoyl-CoA (n-C6:0CoA) ⇌ 3-Oxooctanoyl-CoA + CoA in the cytosol. Acetyl-CoA C-acyltransferase (hexanoyl-CoA) (r) (EC 2.3.1.9), encoded by WP_059033419.1.
- 3-Oxooctanoyl-CoA + H+ + NADH ⇌ (S)-3-Hydroxyoctanoyl-CoA + NAD+ in the cytosol. 3-hydroxyacyl-CoA dehydrogenase (3-oxooctanoyl-CoA) (EC 1.1.1.35), encoded by WP_059033421.1.
- (S)-3-Hydroxyoctanoyl-CoA + NAD+ → 3-Oxooctanoyl-CoA + H+ + NADH in the cytosol. 3-hydroxyacyl-CoA dehydrogenase (3-oxooctanoyl-CoA) (EC 1.1.1.35), encoded by WP_059033560.1.
- Acetyl-CoA + Octanoyl-CoA (n-C8:0CoA) ⇌ 3-Oxodecanoyl-CoA + CoA in the cytosol. Acetyl-CoA C-acyltransferase (octanoyl-CoA) (r) (EC 2.3.1.9), encoded by WP_059033419.1.
- 3-Oxodecanoyl-CoA + H+ + NADH ⇌ (S)-3-Hydroxydecanoyl-CoA + NAD+ in the cytosol. 3-hydroxyacyl-CoA dehydrogenase (3-oxodecanoyl-CoA) (EC 1.1.1.35), encoded by WP_059033421.1.
- (S)-3-Hydroxydecanoyl-CoA ⇌ Trans-Dec-2-enoyl-CoA + H2O in the cytosol. 3-hydroxyacyl-CoA dehydratase (3-hydroxydecanoyl-CoA) (EC 4.2.1.74), encoded by WP_059033427.1.
- Decanoyl-CoA (n-C10:0CoA) + FAD ⇌ Trans-Dec-2-enoyl-CoA + FADH2 in the cytosol. Acyl-CoA dehydrogenase (decanoyl-CoA) (EC 1.3.99.3), no gene assigned.
- (S)-3-Hydroxydecanoyl-CoA + NAD+ → 3-Oxodecanoyl-CoA + H+ + NADH in the cytosol. 3-hydroxyacyl-CoA dehydrogenase (3-oxodecanoyl-CoA) (EC 1.1.1.35), encoded by WP_059033560.1.
- 3-Oxododecanoyl-CoA + CoA → Acetyl-CoA + Decanoyl-CoA (n-C10:0CoA) in the cytosol. Acetyl-CoA C-acyltransferase (decanoyl-CoA) (r) (EC 2.3.1.9), encoded by WP_059033419.1.
- Acetyl-CoA + Dodecanoyl-CoA (n-C12:0CoA) ⇌ 3-Oxotetradecanoyl-CoA + CoA in the cytosol. Acetyl-CoA C-acyltransferase (dodecanoyl-CoA) (r) (EC 2.3.1.9), encoded by WP_059033419.1.
- 3-Oxotetradecanoyl-CoA + H+ + NADH ⇌ (S)-3-Hydroxytetradecanoyl-CoA + NAD+ in the cytosol. 3-hydroxyacyl-CoA dehydrogenase (3-oxotetradecanoyl-CoA) (EC 1.1.1.35), encoded by WP_059033421.1.
- (S)-3-Hydroxytetradecanoyl-CoA + NAD+ → 3-Oxotetradecanoyl-CoA + H+ + NADH in the cytosol. 3-hydroxyacyl-CoA dehydrogenase (3-oxotetradecanoyl-CoA) (EC 1.1.1.35), encoded by WP_059033560.1.
- Acetyl-CoA + Tetradecanoyl-CoA (n-C14:0CoA) ⇌ 3-Oxohexadecanoyl-CoA + CoA in the cytosol. Acetyl-CoA C-acyltransferase (tetradecanoyl-CoA) (r) (EC 2.3.1.9), encoded by WP_059033419.1.
- 3-Oxohexadecanoyl-CoA + H+ + NADH ⇌ (S)-3-Hydroxyhexadecanoyl-CoA + NAD+ in the cytosol. 3-hydroxyacyl-CoA dehydrogenase (3-oxohexadecanoyl-CoA) (EC 1.1.1.35), encoded by WP_059033421.1.
- (S)-3-Hydroxyhexadecanoyl-CoA + NAD+ → 3-Oxohexadecanoyl-CoA + H+ + NADH in the cytosol. 3-hydroxyacyl-CoA dehydrogenase (3-oxohexadecanoyl-CoA) (EC 1.1.1.35), encoded by WP_059033560.1.
- 3-Oxooctadecanoyl-CoA + CoA ⇌ Acetyl-CoA + Palmitoyl-CoA (n-C16:0CoA) in the cytosol. Acetyl-CoA acyltransferase (hexadecanoyl-CoA), (r), encoded by WP_059033419.1.
- Acetyl-CoA + ATP + Bicarbonate → ADP + H+ + Malonyl-CoA + Phosphate in the cytosol. Acetyl-CoA carboxylase (EC 6.4.1.2), encoded by WP_059034021.1 and WP_059034025.1.
- Acyl carrier protein + Malonyl-CoA ⇌ CoA + Malonyl-[acyl-carrier protein] in the cytosol. Malonyl-CoA-ACP transacylase (EC 2.3.1.86), encoded by WP_059034240.1 and WP_059034244.1.
- Acetyl-ACP + H+ + Malonyl-[acyl-carrier protein] → Acyl carrier protein + Acetoacetyl-ACP + CO2 in the cytosol. Beta-ketoacyl-ACP synthase (EC 2.3.1.86), encoded by WP_059031625.1 or WP_059034238.1 or WP_059034248.1.
- Acyl carrier protein + Acetyl-CoA ⇌ Acetyl-ACP + CoA in the cytosol. Acetyl-CoA ACP transacylase (EC 2.3.1.86), encoded by WP_059031625.1 or WP_059034238.1 or WP_059034248.1 or (WP_059034240.1 and WP_059034248.1).
- Acetyl-CoA + H+ + Malonyl-[acyl-carrier protein] → Acetoacetyl-ACP + CO2 + CoA in the cytosol. Beta-ketoacyl-ACP synthase (2) (EC 2.3.1.180), encoded by WP_059031625.1 or WP_059034238.1 or WP_059034248.1.
- H+ + Malonyl-[acyl-carrier protein] → Acetyl-ACP + CO2 in the cytosol. Malonyl-ACP decarboxylase (EC 4.1.1.87), encoded by WP_059031625.1 or WP_059034238.1 or WP_059034248.1.
- 3-Oxododecanoyl-CoA + H+ + NADH ⇌ (S)-3-Hydroxydodecanoyl-CoA + NAD+ in the cytosol. 3-hydroxyacyl-CoA dehydrogenase (3-oxododecanoyl-CoA) (EC 1.1.1.35), encoded by WP_059033421.1.
- (S)-3-Hydroxydodecanoyl-CoA + NAD+ → 3-Oxododecanoyl-CoA + H+ + NADH in the cytosol. 3-hydroxyacyl-CoA dehydrogenase (3-oxododecanoyl-CoA) (EC 1.1.1.35), encoded by WP_059033560.1.
- 3-Oxooctadecanoyl-CoA + H+ + NADH ⇌ (S)-3-Hydroxyoctadecanoyl-CoA + NAD+ in the cytosol. 3-hydroxyacyl-CoA dehydrogenase (3-oxooctadecanoyl-CoA), peroxisomal (EC 1.1.1.35), encoded by WP_059033421.1.
- (S)-3-Hydroxyoctadecanoyl-CoA + NAD+ → 3-Oxooctadecanoyl-CoA + H+ + NADH in the cytosol. 3-hydroxyacyl-CoA dehydrogenase (3-oxooctadecanoyl-CoA) (EC 1.1.1.35), encoded by WP_059033560.1.

Subsystem: Membrane Lipid Metabolism